Spermidine biosynthesis in Mycolicibacterium neoaurum VKM Ac-1815D

Class: Amine and polyamine biosynthesis. Proteins placed by automatic annotation (unreviewed entries).

Sub-pathway: spermidine from putrescine
Step 1 of 1: spermidine synthase (EC 2.5.1.16). Genes: speE (D174_10535, V5XAF4)
  S-adenosyl 3-(methylsulfanyl)propylamine + putrescine = S-methyl-5'-thioadenosine + spermidine + H(+) [RHEA:12721]
